A KEGG organism pathway
Organism: Eubacterium ventriosum (Prokaryotes > Bacteria > Clostridia > Eubacterium)
Genes are placed on KEGG's reference pathway by orthology. The organism may not use every step.

## Reaction sequence 1 (genes listed for only part of it)
Step 1: L-Aspartate => Iminoaspartate. L-Aspartate + Oxygen <=> Iminoaspartate + Hydrogen peroxide (R00481, EC 1.4.3.16). Catalysed by L-aspartate oxidase: NQ558_05315.
Step 2: Iminoaspartate => Quinolinate. Quinolinate + 2 H2O + Orthophosphate <=> Iminoaspartate + Glycerone phosphate (R04292, EC 2.5.1.72). Catalysed by quinolinate synthase: nadA (NQ558_06500).
Step 3: Quinolinate => Nicotinate D-ribonucleotide. Nicotinate D-ribonucleotide + Diphosphate + CO2 <=> Quinolinate + 5-Phospho-alpha-D-ribose 1-diphosphate (R03348, EC 2.4.2.19). Catalysed by nicotinate-nucleotide pyrophosphorylase (carboxylating): nadC (NQ558_05320).
Step 4: Nicotinate D-ribonucleotide <=> Deamino-NAD+. Reaction R03005. No gene is listed for this step.
Step 5: Deamino-NAD+ => NAD+. ATP + Deamino-NAD+ + L-Glutamine + H2O <=> AMP + Diphosphate + NAD+ + L-Glutamate (R00257, EC 6.3.5.1). Catalysed by NAD+ synthase (glutamine-hydrolysing): NQ558_09840.

## Further reactions
- Nicotinate D-ribonucleoside <=> Nicotinate. Nicotinate D-ribonucleoside + Orthophosphate <=> Nicotinate + alpha-D-Ribose 1-phosphate + H+ (R02295, EC 2.4.2.1). Catalysed by purine-nucleoside phosphorylase: NQ558_09350.
- NAD+ => Nicotinamide. NAD+ + Histone N6-acetyl-L-lysine + H2O <=> Nicotinamide + Histone-L-lysine + O-Acetyl-ADP-ribose + H+ (R10633, EC 2.3.1.286). Catalysed by NAD-dependent protein deacetylase/lipoamidase: NQ558_01925.
- NAD+ => Nicotinamide. NAD+ + Protein N6-acetyl-L-lysine + H2O <=> Nicotinamide + Protein lysine + O-Acetyl-ADP-ribose + H+ (R10634, EC 2.3.1.286). Catalysed by NAD-dependent protein deacetylase/lipoamidase: NQ558_01925.
- Nicotinamide D-ribonucleotide => Nicotinate D-ribonucleotide. Nicotinamide D-ribonucleotide + H2O <=> Nicotinate D-ribonucleotide + Ammonia (R02322, EC 3.5.1.42). Catalysed by nicotinamide-nucleotide amidase: NQ558_05265.
- Nicotinamide-beta-riboside <=> Nicotinamide. Nicotinamide-beta-riboside + Orthophosphate <=> Nicotinamide + alpha-D-Ribose 1-phosphate (R02294, EC 2.4.2.1). Catalysed by purine-nucleoside phosphorylase: NQ558_09350.

Name of this pathway: Nicotinate and nicotinamide metabolism - Eubacterium ventriosum
KEGG pathway evn00760
Class: Metabolism > Metabolism of cofactors and vitamins
